Pathway: Amino sugar and nucleotide sugar metabolism - Dyadobacter pollutisoli
KEGG pathway dpf00520
Organism: Dyadobacter pollutisoli (Prokaryotes > Bacteria > Bacteroidota > Dyadobacter)
Derived from the reference map by orthology, which does not show that the pathway is active here.
Class: Metabolism > Glycan biosynthesis and metabolism

[UDP-Glc biosynthesis, Glc => UDP-Glc (module M00549, complete in this genome)]
1) alpha-D-Glucose => alpha-D-Glucose 6-phosphate. ATP + alpha-D-Glucose <=> ADP + alpha-D-Glucose 6-phosphate (R01786, EC 2.7.1.2). Catalysed by glucokinase: ON006_25975, ON006_28290.
2) alpha-D-Glucose 6-phosphate <=> D-Glucose 1-phosphate. D-Glucose 1-phosphate <=> alpha-D-Glucose 6-phosphate (R00959, EC 5.4.2.2). Catalysed by phosphoglucomutase: ON006_18900.
3) D-Glucose 1-phosphate <=> UDP-glucose. UTP + D-Glucose 1-phosphate <=> Diphosphate + UDP-glucose (R00289, EC 2.7.7.9). Catalysed by UTP--glucose-1-phosphate uridylyltransferase: galU (ON006_30025).

[UDP-GlcA/GalA biosynthesis, UDP-Glc => UDP-GlcA => UDP-GalA (module M00999, complete in this genome)]
1) UDP-glucose => UDP-glucuronate. UDP-glucose + H2O + 2 NAD+ <=> UDP-glucuronate + 2 NADH + 2 H+ (R00286, EC 1.1.1.22). Catalysed by UDPglucose 6-dehydrogenase: ON006_04620, ON006_20130.
2) UDP-glucuronate <=> UDP-D-galacturonate (R01385, EC 5.1.3.6). Catalysed by UDP-glucuronate 4-epimerase: ON006_04540, ON006_06185.

[UDP-Galf biosynthesis, UDP-Glc => UDP-Galf (module M01004, complete in this genome)]
1) UDP-glucose <=> UDP-alpha-D-galactose (R00291, EC 5.1.3.2). Catalysed by UDP-glucose 4-epimerase: ON006_29845, galE (ON006_30970).
2) UDP-alpha-D-galactose <=> UDP-alpha-D-galactofuranose (R00505, EC 5.4.99.9). Catalysed by UDP-galactopyranose mutase: glf (ON006_22530).

[GDP-Man biosynthesis, Fru-6P => GDP-Man (module M01000, complete in this genome)]
1) D-Fructose 6-phosphate <=> D-Mannose 6-phosphate. D-Mannose 6-phosphate <=> D-Fructose 6-phosphate (R00772, EC 5.3.1.8). Catalysed by mannose-6-phosphate isomerase: ON006_22245.
2) D-Mannose 6-phosphate <=> D-Mannose 1-phosphate (R01818, EC 5.4.2.8). Catalysed by phosphomannomutase: glmM (ON006_28740).
3) D-Mannose 1-phosphate <=> GDP-mannose. GTP + D-Mannose 1-phosphate <=> Diphosphate + GDP-mannose (R00885, EC 2.7.7.13). Catalysed by mannose-1-phosphate guanylyltransferase: ON006_25580.

[UDP-MurNAc biosynthesis, Fru-6P => UDP-MurNAc (module M00995, partly present)]
1) D-Fructose 6-phosphate => D-Glucosamine 6-phosphate. L-Glutamine + D-Fructose 6-phosphate <=> L-Glutamate + D-Glucosamine 6-phosphate (R00768, EC 2.6.1.16). Catalysed by glutamine---fructose-6-phosphate transaminase (isomerizing): glmS (ON006_29430).
2) D-Glucosamine 6-phosphate <=> alpha-D-Glucosamine 1-phosphate. Reaction R02060. No gene is listed for this step.
3) alpha-D-Glucosamine 1-phosphate => N-Acetyl-alpha-D-glucosamine 1-phosphate. Reaction R05332. No gene is listed for this step.
4) N-Acetyl-alpha-D-glucosamine 1-phosphate => UDP-N-acetyl-alpha-D-glucosamine. Reaction R00416. No gene is listed for this step.
5) UDP-N-acetyl-alpha-D-glucosamine => UDP-N-acetyl-3-(1-carboxyvinyl)-D-glucosamine. Phosphoenolpyruvate + UDP-N-acetyl-alpha-D-glucosamine <=> UDP-N-acetyl-3-(1-carboxyvinyl)-D-glucosamine + Orthophosphate (R00660, EC 2.5.1.7). Catalysed by UDP-N-acetylglucosamine 1-carboxyvinyltransferase: murA (ON006_27970).
6) UDP-N-acetyl-3-(1-carboxyvinyl)-D-glucosamine => UDP-N-acetylmuramate. UDP-N-acetylmuramate + NAD+ <=> UDP-N-acetyl-3-(1-carboxyvinyl)-D-glucosamine + NADH + H+ (R03191, EC 1.3.1.98). Catalysed by UDP-N-acetylmuramate dehydrogenase: murB (ON006_25955). Alternatively: UDP-N-acetylmuramate + NADP+ <=> UDP-N-acetyl-3-(1-carboxyvinyl)-D-glucosamine + NADPH + H+ (R03192, EC 1.3.1.98). Catalysed by UDP-N-acetylmuramate dehydrogenase: murB.

[Further reactions]
  1,6-Anhydro-N-acetyl-beta-muramate => N-Acetylmuramic acid 6-phosphate. ATP + 1,6-Anhydro-N-acetyl-beta-muramate + H2O <=> ADP + N-Acetylmuramic acid 6-phosphate (R12755, EC 2.7.1.170). Catalysed by anhydro-N-acetylmuramic acid kinase: ON006_23705.
  alpha-D-Galactose => alpha-D-Galactose 1-phosphate. ATP + alpha-D-Galactose <=> ADP + alpha-D-Galactose 1-phosphate (R01092, EC 2.7.1.6). Catalysed by galactokinase: ON006_06120, ON006_08170, galK (ON006_31335).
  D-Glucosamine 6-phosphate => D-Fructose 6-phosphate. D-Glucosamine 6-phosphate + H2O <=> D-Fructose 6-phosphate + Ammonia (R00765, EC 3.5.99.6). Catalysed by glucosamine-6-phosphate deaminase: ON006_01520, ON006_05320, ON006_22000, nagB (ON006_25155), ON006_29055.
  UDP-N-acetyl-alpha-D-glucosamine <=> UDP-N-acetyl-D-mannosamine (R00420, EC 5.1.3.14). Catalysed by UDP-N-acetylglucosamine 2-epimerase (non-hydrolysing): wecB (ON006_19675).
  Chitin => N-Acetyl-D-glucosamine. Chitin + H2O <=> N-Acetyl-D-glucosamine + Chitin (R01206, EC 3.2.1.14). Catalysed by chitinase: ON006_07075, ON006_21045.
  N-Acetyl-D-glucosamine 6-phosphate => D-Glucosamine 6-phosphate. N-Acetyl-D-glucosamine 6-phosphate + H2O <=> D-Glucosamine 6-phosphate + Acetate (R02059, EC 3.5.1.25). Catalysed by N-acetylglucosamine-6-phosphate deacetylase: nagA (ON006_29060), nagA (ON006_31575).
  Chitin => Chitobiose. Chitin + H2O <=> Chitobiose + Chitin (R02334, EC 3.2.1.14). Catalysed by chitinase: ON006_07075, ON006_21045.
  Chitobiose => N-Acetyl-D-glucosamine. Chitobiose + H2O <=> 2 N-Acetyl-D-glucosamine (R00022, EC 3.2.1.52). Catalysed by hexosaminidase: ON006_21600, ON006_28285.
  N-Acetylmuramic acid 6-phosphate <=> N-Acetyl-D-glucosamine 6-phosphate. (R)-Lactate + N-Acetyl-D-glucosamine 6-phosphate <=> N-Acetylmuramic acid 6-phosphate + H2O (R08555, EC 4.2.1.126). Catalysed by N-acetylmuramic acid 6-phosphate etherase: murQ (ON006_24430).
  alpha-D-Glucose 6-phosphate <=> beta-D-Fructose 6-phosphate (R02740, EC 5.3.1.9). Catalysed by glucose-6-phosphate isomerase: pgi (ON006_10875).
  alpha-D-Glucose 6-phosphate <=> D-Fructose 6-phosphate (R13199, EC 5.3.1.9). Catalysed by glucose-6-phosphate isomerase: pgi.
  D-Glucose 1-phosphate <=> CDP-glucose. CTP + D-Glucose 1-phosphate <=> Diphosphate + CDP-glucose (R00956, EC 2.7.7.33). Catalysed by glucose-1-phosphate cytidylyltransferase: rfbF (ON006_29890).
  D-Glucose 1-phosphate => dTDP-glucose. dTTP + D-Glucose 1-phosphate <=> Diphosphate + dTDP-glucose (R02328, EC 2.7.7.24). Catalysed by glucose-1-phosphate thymidylyltransferase: rfbA (ON006_04465), rfbA (ON006_30960).
  1,4-beta-D-Xylan => D-Xylose. D-Xylose + 1,4-beta-D-Xylan <=> 1,4-beta-D-Xylan + H2O (R01433, EC 3.2.1.37). Catalysed by xylan 1,4-beta-xylosidase: ON006_01140, ON006_05950, ON006_22190.
  UDP-L-arabinose <=> UDP-L-arabinofuranose (R09009, EC 5.4.99.9). Catalysed by UDP-galactopyranose mutase: glf.
  D-Fructose => D-Fructose 6-phosphate. ATP + D-Fructose <=> ADP + D-Fructose 6-phosphate (R00760, EC 2.7.1.4). Catalysed by fructokinase: ON006_02430, ON006_07850.

[Modules complete in this genome]
  UDP-Glc biosynthesis, Glc => UDP-Glc (M00549)
  UDP-GlcA/GalA biosynthesis, UDP-Glc => UDP-GlcA => UDP-GalA (M00999)
  UDP-Galf biosynthesis, UDP-Glc => UDP-Galf (M01004)
  GDP-Man biosynthesis, Fru-6P => GDP-Man (M01000)
